A KEGG organism pathway
Organism: Spodoptera litura (tobacco cutworm) (Eukaryotes > Animals > Insects > Lepidoptera)
Derived from the reference map by orthology, which does not show that the pathway is active here.

Interactions and regulation (reference wiring, genes placed by orthology):
- The complex of LOC111356704 + LOC111349683 group (LOC111349683, LOC111354087, LOC111355654, LOC111355766, LOC111358241) activates chico.
- The complex of LOC111356704 + LOC111349683 group indirectly activates Ras85D/Ras64B/111365028 [MRAS].
- chico activates Pi3K92E/Pi3K21B.
- Pi3K92E/Pi3K21B activates Phosphatidylinositol-3,4,5-trisphosphate by phosphorylation.
- Phosphatidylinositol-3,4,5-trisphosphate activates Pdk1.
- Pdk1 activates Akt by phosphorylation.
- Akt inhibits gig by phosphorylation.
- gig inhibits Rheb.
- Rheb activates the complex of raptor + mTor/TOR1 + Lst8.
- The complex of raptor + mTor/TOR1 + Lst8 activates Tap42 and S6k.
- The complex of raptor + mTor/TOR1 + Lst8 inhibits Atg1 and 111360612 [ATG13]/111364641 [ATG13] by phosphorylation.
- S6k indirectly inhibits chico.
- Tap42 activates mts.
- mts inhibits Atg1 by dephosphorylation.
- Atg1 activates 111350661 [ATG2], Atg17 and 111360612 [ATG13]/111364641 [ATG13] by phosphorylation.
- Atg1 binds Atg101.
- 111360612 [ATG13]/111364641 [ATG13] activates Atg9.
- 111360612 [ATG13]/111364641 [ATG13] binds Atg17 and Atg101.
- 111350661 [ATG2] binds 111359394 [WIPI1_2]/111354343 [WDR45]/111359543 [WDR45].
- Ras85D/Ras64B/111365028 [MRAS] indirectly activates Pdk1.
- Pten inhibits Phosphatidylinositol-3,4,5-trisphosphate by dephosphorylation.
- Dsor1 activates rl by phosphorylation.
- rl activates gig by phosphorylation.
- raptor binds mTor/TOR1.
- Rab8/Rab39 binds GDP.
- Rab8/Rab39 binds GTP.
- Rab8/Rab39 activates 111353570 [SQSTM1].
- 111350273 [HIF1A] indirectly activates BNIP3.
- BNIP3 inhibits Rheb.
- The complex of RagA-B + RagC-D activates the complex of raptor + mTor/TOR1 + Lst8.
- Lst8 binds mTor/TOR1.
- 111358389 [SUPT20H] activates Atg9.
- 1-Phosphatidyl-1D-myo-inositol 3-phosphate activates 111359394 [WIPI1_2]/111354343 [WDR45]/111359543 [WDR45].

Genes:
- LOC111349683 (111349683): bombyxin B-10-like [K04526]
- LOC111354087 (111354087): bombyxin B-2-like [K04526]
- LOC111355654 (111355654): uncharacterized protein LOC111355654 [K04526]
- LOC111355766 (111355766): bombyxin A-3 homolog [K04526]
- LOC111358241 (111358241): bombyxin A-1 homolog [K04526]
- LOC111356704 (111356704): insulin-like receptor [K05087; EC 2.7.10.1]
- chico (111354031): uncharacterized protein LOC111354031 [K16172]
- Pi3K92E (111351553): phosphatidylinositol 4,5-bisphosphate 3-kinase catalytic subunit delta isoform isoform X1 [K00922; EC 2.7.1.153]
- Pi3K21B (111348252): phosphatidylinositol 3-kinase regulatory subunit gamma [K02649]
- Pdk1 (111358786): 3-phosphoinositide-dependent protein kinase 1 isoform X1 [K06276; EC 2.7.11.1]
- Akt (111356864): RAC serine/threonine-protein kinase [K04456; EC 2.7.11.1]
- Pten (111353904): phosphatidylinositol 3,4,5-trisphosphate 3-phosphatase and dual-specificity protein phosphatase PTEN isoform X1 [K01110; EC 3.1.3.16, 3.1.3.48, 3.1.3.67]
- Ras85D (111354928): LOW QUALITY PROTEIN: GTPase HRas-like [K07827]
- 111365028: ras-related protein M-Ras-like [K07831]
- Ras64B (111348932): ras-like protein 2 [K07830]
- Dsor1 (111354994): dual specificity mitogen-activated protein kinase kinase dSOR1 isoform X1 [K04368; EC 2.7.12.2]
- rl (111352172): mitogen-activated protein kinase 1 [K04371; EC 2.7.11.24]
- 111350273: hypoxia-inducible factor 1-alpha-like isoform X1 [K08268]
- gig (111362579): LOW QUALITY PROTEIN: tuberin [K07207]
- BNIP3 (111359929): BCL2/adenovirus E1B 19 kDa protein-interacting protein 3 isoform X1 [K15464]
- Rheb (111363201): GTP-binding protein Rheb homolog [K07208]
- raptor (111359422): regulatory-associated protein of mTOR-like [K07204]
- mTor (111353671): serine/threonine-protein kinase mTOR [K07203; EC 2.7.11.1]
- TOR1 (111353693): target of rapamycin-like [K07203; EC 2.7.11.1]
- Lst8 (111365090): target of rapamycin complex subunit lst8 [K08266]
- S6k (111351745): ribosomal protein S6 kinase beta-2 [K04688; EC 2.7.11.1]
- Tap42 (111353361): immunoglobulin-binding protein 1 [K17606]
- mts (111353994): serine/threonine-protein phosphatase 2A catalytic subunit beta isoform [K04382; EC 3.1.3.16]
- Atg1 (111364937): serine/threonine-protein kinase unc-51 [K08269; EC 2.7.11.1]
- 111360612: autophagy-related protein 13 homolog isoform X1 [K08331]
- 111364641: autophagy-related protein 13 homolog [K08331]
- Atg101 (111347938): autophagy-related protein 101 [K19730]
- Atg17 (111352355): RB1-inducible coiled-coil protein 1 [K17589]
- 111350661: autophagy-related protein 2 homolog [K17906]
- 111359394: WD repeat domain phosphoinositide-interacting protein 2 isoform X1 [K17908]
- 111354343: WD repeat domain phosphoinositide-interacting protein 4-like [K22991]
- 111359543: WD repeat domain phosphoinositide-interacting protein 3 [K22991]
- Atg9 (111360606): autophagy-related protein 9A [K17907]
- 111358389: transcription factor SPT20 homolog [K21245]
- Rab8 (111350191): ras-related protein Rab-8A isoform X1 [K07901]
- Rab39 (111357498): ras-related protein Rab-39B [K07925]
- 111353570: protein ref(2)P-like isoform X1 [K14381]
- IKKepsilon (111363019): LOW QUALITY PROTEIN: serine/threonine-protein kinase TBK1 [K05410; EC 2.7.11.10]
- Rab1 (111350248): ras-related protein ORAB-1 [K07874]
- RagA-B (111351536): ras-related GTP-binding protein [K16185]
- RagC-D (111353516): ras-related GTP-binding protein [K16186]

This pathway is Autophagy - animal - Spodoptera litura (tobacco cutworm).
KEGG pathway sliu04140
Class: Cellular Processes > Transport and catabolism
